Organism: Miscanthus sinensis
Source: MapMan bin assignment (PLAZA 5.0)

Genes assigned to this bin (3):
- Misin03G336000
- Misin04G359900
- Misin11G268600

MapMan bin: Vesicle trafficking > post-Golgi trafficking > clathrin coated vesicle (CCV) machinery > AP-4 vacuole cargo adaptor complex > medium subunit mu (AP4M)
Identifier: 22.3.1.5.3
Parent bin: Vesicle trafficking > post-Golgi trafficking > clathrin coated vesicle (CCV) machinery > AP-4 vacuole cargo adaptor complex
